cycloartenol biosynthesis

Organism: Cucumis sativus
Source: CucumberCyc enzyme list, placed on PMN pathways by enzyme name (computationally predicted pathway/genome database)

Identifier: PWY-8028
Pathway class: Sterol Biosynthesis; Triterpenoid Biosynthesis
Linked pathways: cycloartenol -> ergosterol biosynthesis II; (3S)-2,3-epoxy-2,3-dihydrosqualene -> epoxysqualene biosynthesis
Evidence in the reference record: experimental
References: PMID 18154734

Summary (from the reference record of this pathway):
Oxidosqualene cyclases (OSCs) are among the most conserved sterol bosynthetic enzymes at the sequence level, and homologues have been detected in all species capable of sterol synthesis. There are two main types of sterols-producing OSCs based on the end product of the cyclization: EC 5.4.99.7, lanosterol synthase, which is found in animals, fungi, choanozoa, trypanosomatids, dinoflagellates, and some bacteria such as Methylococcus capsulatus; and EC 5.4.99.8, cycloartenol synthase, which is found in higher plants, red and green algae, amoebozoa, diatoms, euglenids, heterolobosea and some bacteria such as Stigmatella aurantiaca (see cycloartenol biosynthesis) [PMID 12519197, 24596261]. A rare third type is EC 5.4.99.47, parkeol synthase [PMID 21526825]. The reaction catalyzed by OSCs is remarkably complex [PMID 16754609]. The key steps in the cyclization include: 1. Positioning of squalene 2,3-epoxide in a prefolded configuration within the active site. 2. Protonation of the epoxide group by a catalytic acid. 3. Ring formation, during which cation intermediates are stabilized by cation–π interactions with aromatic residues of the active site, followed by migration of the cation out to C20. 4. Skeletal rearrangement via hydride- and methyl-shifts (largely spontaneous) as the proton migrates back to a region of high π-electron density around the B/C rings. 5. Deprotonation by basic residues to quench the final protosteryl cation; the position of the deprotonation determines the OSC product (lanosterol versus cycloartenol). It has been proposed that the ancestral sterol biosynthesis pathway produced cycloartenol as a final product, and that the evolution of the pathway beyond cycloartenol took place only as a result of the rising concentrations of oxygen in the atmosphere following the onset of photosynthesis [PMID 9383366].

Reactions in order:
1. (3S)-2,3-epoxy-2,3-dihydrosqualene => cycloartenol (EC 5.4.99.8; CYCLOARTENOL-SYNTHASE-RXN)
   enzyme: cycloartenol synthase, encoded by Cucsa.359410, Cucsa.111780

Genes (2): Cucsa.359410, Cucsa.111780
